Glycerophospholipid metabolism in Bacillus licheniformis HRBL 15TDI7 (part 2 of 2)
Subsystem of AGORA2 Bacillus licheniformis HRBL 15TDI7, a genome-scale metabolic model of Bacillus licheniformis HRBL 15TDI7, version 2.01. It holds 179 reactions and 28 genes.

92. isotetradecanoyl-phosphatidate cytidylyltransferase (DASYNI14), EC 2.7.7.41
   CTP + proton + 1,2-diisotetradecanoyl-sn-glycerol 3-phosphate (12-methyl-tridecanoyl, iso-C14) → CDP-1,2-diisotetradecanoylglycerol (12-methyl-tridecanoyl, iso-C14) + Diphosphate  (cytosol)
   Genes: Bacillus_licheniformis_HRBL_15TDI7__.RAST.CDS.1819
   MetaNetX MNXR80503

93. isotetradecanoyl-CDPdiacylglycerolsn-glycerol-3-phosphate 3-phosphatidyltransferase (PGSAI14), EC 2.7.8.5
   CDP-1,2-diisotetradecanoylglycerol (12-methyl-tridecanoyl, iso-C14) + Glycerol 3-phosphate → CMP + proton + Phosphatidylglycerophosphate (12-methyltridecanoyl, iso-C14)  (cytosol)
   Genes: Bacillus_licheniformis_HRBL_15TDI7__.RAST.CDS.1862
   MetaNetX MNXR28718

94. isotetradecanoyl-CDPdiacylglycerol-serine O-phosphatidyltransferase (PSSAI14), EC 2.7.8.8
   CDP-1,2-diisotetradecanoylglycerol (12-methyl-tridecanoyl, iso-C14) + L-serine → CMP + proton + Phosphatidylserine (12-methyl-tridecanoyl, iso-C14)  (cytosol)
   Genes: Bacillus_licheniformis_HRBL_15TDI7__.RAST.CDS.3603
   MetaNetX MNXR28685

95. isotetradecanoyl-phosphatidylserine decarboxylase (PSDI14), EC 4.1.1.65
   proton + Phosphatidylserine (12-methyl-tridecanoyl, iso-C14) → Carbon dioxide + Phosphatidylethanolamine (12-methyl-tridecanoyl, iso-C14)  (cytosol)
   Genes: Bacillus_licheniformis_HRBL_15TDI7__.RAST.CDS.3605
   MetaNetX MNXR28691

96. isopentadecanoyl-glycerol-3-phosphate O-acyltransferase (G3PATI15), EC 2.3.1.15
   Glycerol 3-phosphate + proton + fa3coa,Iso-C15:0 CoA Isopentadecanoyl-CoA → 1-isopentadecanoyl-sn-glycerol 3-phosphate (13-methyl-tetradecanoyl, iso-C15) + Coenzyme A  (cytosol)
   Genes: Bacillus_licheniformis_HRBL_15TDI7__.RAST.CDS.2025 and Bacillus_licheniformis_HRBL_15TDI7__.RAST.CDS.1753
   MetaNetX MNXR28665

97. isopentadecanoyl-1-acylglycerol-3-phosphate O-acyltransferase (ACOAAGPATI15), EC 2.3.1.51
   1-isopentadecanoyl-sn-glycerol 3-phosphate (13-methyl-tetradecanoyl, iso-C15) + fa3coa,Iso-C15:0 CoA Isopentadecanoyl-CoA → Coenzyme A + proton + 1,2-diisopentadecanoyl-sn-glycerol 3-phosphate (13-methyl-tetradecanoyl, iso-C15)  (cytosol)
   Genes: Bacillus_licheniformis_HRBL_15TDI7__.RAST.CDS.1029
   MetaNetX MNXR28674

98. isopentadecanoyl-phosphatidate cytidylyltransferase (DASYNI15), EC 2.7.7.41
   CTP + proton + 1,2-diisopentadecanoyl-sn-glycerol 3-phosphate (13-methyl-tetradecanoyl, iso-C15) → CDP-1,2-diisopentadecanoylglycerol (13-methyl-tetradecanoyl, iso-C15) + Diphosphate  (cytosol)
   Genes: Bacillus_licheniformis_HRBL_15TDI7__.RAST.CDS.1819
   MetaNetX MNXR80504

99. isopentadecanoyl-CDPdiacylglycerolsn-glycerol-3-phosphate 3-phosphatidyltransferase (PGSAI15), EC 2.7.8.5
   CDP-1,2-diisopentadecanoylglycerol (13-methyl-tetradecanoyl, iso-C15) + Glycerol 3-phosphate → CMP + proton + Phosphatidylglycerophosphate (13-methyltetradecanoyl, iso-C15)  (cytosol)
   Genes: Bacillus_licheniformis_HRBL_15TDI7__.RAST.CDS.1862
   MetaNetX MNXR28719

100. isopentadecanoyl-CDPdiacylglycerol-serine O-phosphatidyltransferase (PSSAI15), EC 2.7.8.8
   CDP-1,2-diisopentadecanoylglycerol (13-methyl-tetradecanoyl, iso-C15) + L-serine → CMP + proton + Phosphatidylserine (13-methyl-tetradecanoyl, iso-C15)  (cytosol)
   Genes: Bacillus_licheniformis_HRBL_15TDI7__.RAST.CDS.3603
   MetaNetX MNXR28686

101. isopentadecanoyl-phosphatidylserine decarboxylase (PSDI15), EC 4.1.1.65
   proton + Phosphatidylserine (13-methyl-tetradecanoyl, iso-C15) → Carbon dioxide + Phosphatidylethanolamine (13-methyl-tetradecanoyl, iso-C15)  (cytosol)
   Genes: Bacillus_licheniformis_HRBL_15TDI7__.RAST.CDS.3605
   MetaNetX MNXR28692

102. isohexadecanoyl-glycerol-3-phosphate O-acyltransferase (G3PATI16), EC 2.3.1.15
   Glycerol 3-phosphate + proton + fa6coa,Iso-C16:0 CoA Isohexadecanoyl-CoA → 1-isohexadecanoyl-sn-glycerol 3-phosphate (14-methyl-pentadecanoyl, iso-C16) + Coenzyme A  (cytosol)
   Genes: Bacillus_licheniformis_HRBL_15TDI7__.RAST.CDS.2025 and Bacillus_licheniformis_HRBL_15TDI7__.RAST.CDS.1753
   MetaNetX MNXR28667

103. isohexadecanoyl-1-acylglycerol-3-phosphate O-acyltransferase (ACOAAGPATI16), EC 2.3.1.51
   1-isohexadecanoyl-sn-glycerol 3-phosphate (14-methyl-pentadecanoyl, iso-C16) + fa6coa,Iso-C16:0 CoA Isohexadecanoyl-CoA → Coenzyme A + proton + 1,2-diisohexadecanoyl-sn-glycerol 3-phosphate (14-methyl-pentadecanoyl, iso-C16)  (cytosol)
   Genes: Bacillus_licheniformis_HRBL_15TDI7__.RAST.CDS.1029
   MetaNetX MNXR28676

104. isohexadecanoyl-phosphatidate cytidylyltransferase (DASYNI16), EC 2.7.7.41
   CTP + proton + 1,2-diisohexadecanoyl-sn-glycerol 3-phosphate (14-methyl-pentadecanoyl, iso-C16) → CDP-1,2-diisohexadecanoylglycerol (14-methyl-pentadecanoyl, iso-C16) + Diphosphate  (cytosol)
   Genes: Bacillus_licheniformis_HRBL_15TDI7__.RAST.CDS.1819
   MetaNetX MNXR80506

105. isohexadecanoyl-CDPdiacylglycerolsn-glycerol-3-phosphate 3-phosphatidyltransferase (PGSAI16), EC 2.7.8.5
   CDP-1,2-diisohexadecanoylglycerol (14-methyl-pentadecanoyl, iso-C16) + Glycerol 3-phosphate → CMP + proton + Phosphatidylglycerophosphate (14-methylpentadecanoyl, iso-C16)  (cytosol)
   Genes: Bacillus_licheniformis_HRBL_15TDI7__.RAST.CDS.1862
   MetaNetX MNXR28721

106. isohexadecanoyl-CDPdiacylglycerol-serine O-phosphatidyltransferase (PSSAI16), EC 2.7.8.8
   CDP-1,2-diisohexadecanoylglycerol (14-methyl-pentadecanoyl, iso-C16) + L-serine → CMP + proton + Phosphatidylserine (14-methyl-pentadecanoyl, iso-C16)  (cytosol)
   Genes: Bacillus_licheniformis_HRBL_15TDI7__.RAST.CDS.3603
   MetaNetX MNXR28688

107. isohexadecanoyl-phosphatidylserine decarboxylase (PSDI16), EC 4.1.1.65
   proton + Phosphatidylserine (14-methyl-pentadecanoyl, iso-C16) → Carbon dioxide + Phosphatidylethanolamine (14-methyl-pentadecanoyl, iso-C16)  (cytosol)
   Genes: Bacillus_licheniformis_HRBL_15TDI7__.RAST.CDS.3605
   MetaNetX MNXR28694

108. isoheptadecanoyl-glycerol-3-phosphate O-acyltransferase (G3PATI17), EC 2.3.1.15
   Glycerol 3-phosphate + fa11coa, Iso-C17:0 CoA Isoheptadecanoyl-CoA → 1-isoheptadecanoyl-sn-glycerol 3-phosphate (15-methyl-hexadecanoyl, iso-C17) + Coenzyme A  (cytosol)
   Genes: Bacillus_licheniformis_HRBL_15TDI7__.RAST.CDS.1753 and Bacillus_licheniformis_HRBL_15TDI7__.RAST.CDS.2025
   MetaNetX MNXR28662

109. isoheptadecanoyl-1-acylglycerol-3-phosphate O-acyltransferase (ACOAAGPATI17), EC 2.3.1.51
   1-isoheptadecanoyl-sn-glycerol 3-phosphate (15-methyl-hexadecanoyl, iso-C17) + fa11coa, Iso-C17:0 CoA Isoheptadecanoyl-CoA → Coenzyme A + 1,2-diisoheptadecanoyl-sn-glycerol 3-phosphate (15-methyl-hexadecanoyl, iso-C17)  (cytosol)
   Genes: Bacillus_licheniformis_HRBL_15TDI7__.RAST.CDS.1029
   MetaNetX MNXR28672

110. isoheptadecanoyl-phosphatidate cytidylyltransferase (DASYNI17), EC 2.7.7.41
   CTP + proton + 1,2-diisoheptadecanoyl-sn-glycerol 3-phosphate (15-methyl-hexadecanoyl, iso-C17) → CDP-1,2-diisoheptadecanoylglycerol (15-methyl-hexadecanoyl, iso-C17) + Diphosphate  (cytosol)
   Genes: Bacillus_licheniformis_HRBL_15TDI7__.RAST.CDS.1819
   MetaNetX MNXR80501

111. isoheptadecanoyl-CDPdiacylglycerolsn-glycerol-3-phosphate 3-phosphatidyltransferase (PGSAI17), EC 2.7.8.5
   CDP-1,2-diisoheptadecanoylglycerol (15-methyl-hexadecanoyl, iso-C17) + Glycerol 3-phosphate → CMP + proton + Phosphatidylglycerophosphate (15-methyl-hexadecanoyl, iso-C17)  (cytosol)
   Genes: Bacillus_licheniformis_HRBL_15TDI7__.RAST.CDS.1862
   MetaNetX MNXR28716

112. isoheptadecanoyl-Phosphatidylglycerophosphate phosphohydrolase (PGPPI17), EC 3.1.3.27
   Water + Phosphatidylglycerophosphate (15-methyl-hexadecanoyl, iso-C17) → Phosphatidylglycerol (15-methyl-hexadecanoyl, iso-C17) + hydrogenphosphate  (cytosol)
   MetaNetX MNXR28722

113. isoheptadecanoyl-CDPdiacylglycerol-serine O-phosphatidyltransferase (PSSAI17), EC 2.7.8.8
   CDP-1,2-diisoheptadecanoylglycerol (15-methyl-hexadecanoyl, iso-C17) + L-serine → CMP + proton + Phosphatidylserine (15-methyl-hexadecanoyl, iso-C17)  (cytosol)
   Genes: Bacillus_licheniformis_HRBL_15TDI7__.RAST.CDS.3603
   MetaNetX MNXR28683

114. isoheptadecanoyl-phosphatidylserine decarboxylase (PSDI17), EC 4.1.1.65
   proton + Phosphatidylserine (15-methyl-hexadecanoyl, iso-C17) → Carbon dioxide + Phosphatidylethanolamine (15-methyl-hexadecanoyl, iso-C17)  (cytosol)
   Genes: Bacillus_licheniformis_HRBL_15TDI7__.RAST.CDS.3605
   MetaNetX MNXR28689

115. glycerol-3-phosphate cytidylyltransferase (G3PCT), EC 2.7.7.39
   CTP + Glycerol 3-phosphate + proton → CDPglycerol + Diphosphate  (cytosol)
   Genes: Bacillus_licheniformis_HRBL_15TDI7__.RAST.CDS.4038
   MetaNetX MNXR99874

116. Glycerol-3-Phosphate Dehydrogenase (NAD) (G3PD1), EC 1.1.1.94
   Glycerol 3-phosphate + Nicotinamide adenine dinucleotide ⇌ Dihydroxyacetone phosphate + proton + Nicotinamide adenine dinucleotide - reduced  (cytosol)
   Genes: Bacillus_licheniformis_HRBL_15TDI7__.RAST.CDS.2635
   MetaNetX MNXR2438

117. Alkaline Phosphatase (ALKP), EC 3.1.3.1
   Dihydroxyacetone phosphate + Water → glycerone + hydrogenphosphate  (cytosol)
   Genes: Bacillus_licheniformis_HRBL_15TDI7__.RAST.CDS.2784
   MetaNetX MNXR662

118. glycerol-3-phosphate dehydrogenase (NADP) (G3PD2), EC 1.1.1.94
   Glycerol 3-phosphate + Nicotinamide adenine dinucleotide phosphate → Dihydroxyacetone phosphate + proton + Nicotinamide adenine dinucleotide phosphate - reduced  (cytosol)
   Genes: Bacillus_licheniformis_HRBL_15TDI7__.RAST.CDS.2635
   Rhea 11099; KEGG R00844; MetaNetX MNXR99877

119. glycerol-3-phosphate dehydrogenase (ubiquinone-8) (G3PD5), EC 1.1.99.5
   Glycerol 3-phosphate + Ubiquinone-8 → Dihydroxyacetone phosphate + Ubiquinol-8  (cytosol)
   Genes: Bacillus_licheniformis_HRBL_15TDI7__.RAST.CDS.999
   MetaNetX MNXR69074

120. glycerol-3-phosphate dehydrogenase (menaquinone-8) (G3PD6), EC 1.1.99.5
   Glycerol 3-phosphate + Menaquinone 8 → Dihydroxyacetone phosphate + Menaquinol 8  (cytosol)
   Genes: Bacillus_licheniformis_HRBL_15TDI7__.RAST.CDS.999
   MetaNetX MNXR26706

121. glycerol-3-phosphate dehydrogenase (demethylmenaquinone-8) (G3PD7), EC 1.1.99.5
   2-Demethylmenaquinone 8 + Glycerol 3-phosphate → 2-Demethylmenaquinol 8 + Dihydroxyacetone phosphate  (cytosol)
   Genes: Bacillus_licheniformis_HRBL_15TDI7__.RAST.CDS.999
   MetaNetX MNXR69075

122. glycerol 3 phosphate dehydrogenase FAD irreversible (G3PD8i)
   Flavin adenine dinucleotide oxidized + Glycerol 3-phosphate → Dihydroxyacetone phosphate + Flavin adenine dinucleotide reduced  (cytosol)
   Genes: Bacillus_licheniformis_HRBL_15TDI7__.RAST.CDS.999

123. Phosphatidylserine syntase (n-C18:0) (PSSA180), EC 2.7.8.8
   CDP-1,2-dioctadecanoylglycerol + L-serine → CMP + proton + phosphatidylserine (dioctadecanoyl, n-C18:0)  (cytosol)
   Genes: Bacillus_licheniformis_HRBL_15TDI7__.RAST.CDS.3603
   MetaNetX MNXR69817

124. Phosphatidylserine decarboxylase (n-C18:0) (PSD180), EC 4.1.1.65
   proton + phosphatidylserine (dioctadecanoyl, n-C18:0) → Carbon dioxide + phosphatidylethanolamine (dioctadecanoyl, n-C18:0)  (cytosol)
   Genes: Bacillus_licheniformis_HRBL_15TDI7__.RAST.CDS.3605
   MetaNetX MNXR69806

125. anteisopentadecanoyl-UDP-glucosyltransferase (monoglucosyl) (AIPDUDPMG)
   1,2-Dianteisopentadecanoyl-sn-glycerol + UDPglucose ⇌ proton + Monoglucosyl-1,2 dianteisopentadecanoylglycerol + UDP  (cytosol)
   Genes: Bacillus_licheniformis_HRBL_15TDI7__.RAST.CDS.3554 or Bacillus_licheniformis_HRBL_15TDI7__.RAST.CDS.2533
   MetaNetX MNXR80532

126. anteisopentadecanoyl-UDP-glucosyltransferase (diglucosyl) (AIPDUDPG)
   Monoglucosyl-1,2 dianteisopentadecanoylglycerol + UDPglucose ⇌ Diglucosyl-1,2 dianteisopentadecanoylglycerol + proton + UDP  (cytosol)
   Genes: Bacillus_licheniformis_HRBL_15TDI7__.RAST.CDS.2533 or Bacillus_licheniformis_HRBL_15TDI7__.RAST.CDS.3554
   MetaNetX MNXR80523

127. apolipoprotein N acyl transferase (APAT), EC 2.3.1.-
   Acetyl-CoA + Water + 2,3,4,5-Tetrahydrodipicolinate ⇌ N Acetyl L 2 amino 6 oxopimelate + Coenzyme A  (cytosol)
   Genes: Bacillus_licheniformis_HRBL_15TDI7__.RAST.CDS.1572
   MetaNetX MNXR7835

128. 6-carboxyhexanoate-CoA ligase (CHCOAL), EC 6.2.1.14
   ATP + Coenzyme A + Pimelate → AMP + Pimeloyl-CoA + Diphosphate  (cytosol)
   Genes: Bacillus_licheniformis_HRBL_15TDI7__.RAST.CDS.764
   MetaNetX MNXR1141

129. diacylglycerol kinase (n-C12:0) (DAGK120), EC 2.7.1.107
   1,2-Diacyl-sn-glycerol (didodecanoyl, n-C12:0) + ATP → ADP + proton + 1,2-didodecanoyl-sn-glycerol 3-phosphate  (cytosol)
   Genes: Bacillus_licheniformis_HRBL_15TDI7__.RAST.CDS.2949
   MetaNetX MNXR94179

130. diacylglycerol kinase (n-C14:0) (DAGK140), EC 2.7.1.107
   1,2-Diacyl-sn-glycerol (ditetradecanoyl, n-C14:0) + ATP → ADP + proton + 1,2-ditetradecanoyl-sn-glycerol 3-phosphate  (cytosol)
   Genes: Bacillus_licheniformis_HRBL_15TDI7__.RAST.CDS.2949
   MetaNetX MNXR94180

131. diacylglycerol kinase (n-C14:1) (DAGK141), EC 2.7.1.107
   1,2-Diacyl-sn-glycerol (ditetradec-7-enoyl, n-C14:1) + ATP → ADP + proton + 1,2-ditetradec-7-enoyl-sn-glycerol 3-phosphate  (cytosol)
   Genes: Bacillus_licheniformis_HRBL_15TDI7__.RAST.CDS.2949
   MetaNetX MNXR94181

132. diacylglycerol kinase (n-C16:0) (DAGK160), EC 2.7.1.107
   1,2-Diacyl-sn-glycerol (dihexadecanoyl, n-C16:0) + ATP → ADP + proton + 1,2-dihexadecanoyl-sn-glycerol 3-phosphate  (cytosol)
   Genes: Bacillus_licheniformis_HRBL_15TDI7__.RAST.CDS.2949
   MetaNetX MNXR82117

133. diacylglycerol kinase (n-C16:1) (DAGK161), EC 2.7.1.107
   1,2-Diacyl-sn-glycerol (dihexadec-9-enoyl, n-C16:1) + ATP → ADP + proton + 1,2-dihexadec-9-enoyl-sn-glycerol 3-phosphate  (cytosol)
   Genes: Bacillus_licheniformis_HRBL_15TDI7__.RAST.CDS.2949
   MetaNetX MNXR94182

134. diacylglycerol kinase (n-C18:0) (DAGK180), EC 2.7.1.107
   1,2-Diacyl-sn-glycerol (dioctadecanoyl, n-C18:0) + ATP → ADP + proton + 1,2-dioctadecanoyl-sn-glycerol 3-phosphate  (cytosol)
   Genes: Bacillus_licheniformis_HRBL_15TDI7__.RAST.CDS.2949
   MetaNetX MNXR94183

135. diacylglycerol kinase (n-C18:1) (DAGK181), EC 2.7.1.107
   1,2-Diacyl-sn-glycerol (dioctadec-11-enoyl, n-C18:1) + ATP → ADP + proton + 1,2-dioctadec-11-enoyl-sn-glycerol 3-phosphate  (cytosol)
   Genes: Bacillus_licheniformis_HRBL_15TDI7__.RAST.CDS.2949
   MetaNetX MNXR94184

136. Glycerophosphodiester Phosphodiesterase (Glycerophosphocholine) (GPDDA1), EC 3.1.4.2, 3.1.4.46
   sn-Glycero-3-phosphocholine + Water → Choline + Glycerol 3-phosphate + proton  (cytosol)
   Genes: (Bacillus_licheniformis_HRBL_15TDI7__.RAST.CDS.1043 or Bacillus_licheniformis_HRBL_15TDI7__.RAST.CDS.2810) or (Bacillus_licheniformis_HRBL_15TDI7__.RAST.CDS.4495 or Bacillus_licheniformis_HRBL_15TDI7__.RAST.CDS.4496 or Bacillus_licheniformis_HRBL_15TDI7__.RAST.CDS.4399)
   Rhea 16064; KEGG R01030; MetaNetX MNXR100410

137. anteisoheptadecanoyl-Diacylglycerol kinase (IAHDGK), EC 2.7.1.107
   1,2-Dianteisoheptadecanoyl-sn-glycerol + ATP → ADP + proton + 1,2-dianteisoheptadecanoyl-sn-glycerol 3-phosphate (14-methyl-hexadecanoyl, anteiso-C17)  (cytosol)
   Genes: Bacillus_licheniformis_HRBL_15TDI7__.RAST.CDS.2949
   MetaNetX MNXR28711

138. anteisopentadecanoyl-Diacylglycerol kinase (IAPDGK), EC 2.7.1.107
   1,2-Dianteisopentadecanoyl-sn-glycerol + ATP → ADP + proton + 1,2-dianteisopentadecanoyl-sn-glycerol 3-phosphate (12-methyl-tetradecanoyl, anteiso-C15)  (cytosol)
   Genes: Bacillus_licheniformis_HRBL_15TDI7__.RAST.CDS.2949
   MetaNetX MNXR28714

139. isoheptadecanoyl-Diacylglycerol kinase (IHDGK), EC 2.7.1.107
   1,2-Diisoheptadecanoyl-sn-glycerol + ATP → ADP + proton + 1,2-diisoheptadecanoyl-sn-glycerol 3-phosphate (15-methyl-hexadecanoyl, iso-C17)  (cytosol)
   Genes: Bacillus_licheniformis_HRBL_15TDI7__.RAST.CDS.2949
   MetaNetX MNXR28710

140. isohexadecanoyl-Diacylglycerol kinase (IHXDGK), EC 2.7.1.107
   1,2-Diisohexadecanoyl-sn-glycerol + ATP → ADP + proton + 1,2-diisohexadecanoyl-sn-glycerol 3-phosphate (14-methyl-pentadecanoyl, iso-C16)  (cytosol)
   Genes: Bacillus_licheniformis_HRBL_15TDI7__.RAST.CDS.2949
   MetaNetX MNXR28715

141. isopentadecanoyl-Diacylglycerol kinase (IPDGK), EC 2.7.1.107
   1,2-Diisopentadecanoyl-sn-glycerol + ATP → ADP + proton + 1,2-diisopentadecanoyl-sn-glycerol 3-phosphate (13-methyl-tetradecanoyl, iso-C15)  (cytosol)
   Genes: Bacillus_licheniformis_HRBL_15TDI7__.RAST.CDS.2949
   MetaNetX MNXR28713

142. isotetradecanoyl-Diacylglycerol kinase (ITDGK), EC 2.7.1.107
   1,2-Diisotetradecanoyl-sn-glycerol + ATP → ADP + proton + 1,2-diisotetradecanoyl-sn-glycerol 3-phosphate (12-methyl-tridecanoyl, iso-C14)  (cytosol)
   Genes: Bacillus_licheniformis_HRBL_15TDI7__.RAST.CDS.2949
   MetaNetX MNXR28712

143. Lysophospholipase L1 (2-acylglycerophosphoethanolamine, n-C12:0) (LPLIPAL1E120), EC 3.1.1.5
   1-Acyl-sn-glycero-3-phosphoethanolamine (n-C12:0) + Water → laurate + sn-Glycero-3-phosphoethanolamine + proton  (cytosol)
   Genes: Bacillus_licheniformis_HRBL_15TDI7__.RAST.CDS.3465
   MetaNetX MNXR94194

144. Glycerophosphodiester phosphodiesterase (Glycerophosphoethanolamine) (GPDDA2), EC 3.1.4.46
   sn-Glycero-3-phosphoethanolamine + Water → Ethanolamine + Glycerol 3-phosphate + proton  (cytosol)
   Genes: (Bacillus_licheniformis_HRBL_15TDI7__.RAST.CDS.2810 or Bacillus_licheniformis_HRBL_15TDI7__.RAST.CDS.1043) or (Bacillus_licheniformis_HRBL_15TDI7__.RAST.CDS.4399 or Bacillus_licheniformis_HRBL_15TDI7__.RAST.CDS.4496 or Bacillus_licheniformis_HRBL_15TDI7__.RAST.CDS.4495)
   MetaNetX MNXR2803

145. Lysophospholipase L1 (2-acylglycerophosphoethanolamine, n-C14:0) (LPLIPAL1E140), EC 3.1.1.5
   1-Acyl-sn-glycero-3-phosphoethanolamine (n-C14:0) + Water → sn-Glycero-3-phosphoethanolamine + proton + tetradecanoate (n-C14:0)  (cytosol)
   Genes: Bacillus_licheniformis_HRBL_15TDI7__.RAST.CDS.3465
   MetaNetX MNXR3277

146. Lysophospholipase L1 (2-acylglycerophosphoethanolamine, n-C14:1) (LPLIPAL1E141), EC 3.1.1.5
   1-Acyl-sn-glycero-3-phosphoethanolamine (n-C14:1) + Water → sn-Glycero-3-phosphoethanolamine + proton + tetradecenoate (n-C14:1)  (cytosol)
   Genes: Bacillus_licheniformis_HRBL_15TDI7__.RAST.CDS.3465
   MetaNetX MNXR94195

147. Lysophospholipase L1 (2-acylglycerophosphoethanolamine, n-C16:0) (LPLIPAL1E160), EC 3.1.1.5
   1-Acyl-sn-glycero-3-phosphoethanolamine (n-C16:0) + Water → sn-Glycero-3-phosphoethanolamine + proton + Hexadecanoate (n-C16:0)  (cytosol)
   Genes: Bacillus_licheniformis_HRBL_15TDI7__.RAST.CDS.3465
   MetaNetX MNXR3279

148. Lysophospholipase L1 (2-acylglycerophosphoethanolamine, n-C16:1) (LPLIPAL1E161), EC 3.1.1.5
   1-Acyl-sn-glycero-3-phosphoethanolamine (n-C16:1) + Water → sn-Glycero-3-phosphoethanolamine + proton + Hexadecenoate (n-C16:1)  (cytosol)
   Genes: Bacillus_licheniformis_HRBL_15TDI7__.RAST.CDS.3465
   MetaNetX MNXR94196

149. Lysophospholipase L1 (2-acylglycerophosphoethanolamine, n-C18:0) (LPLIPAL1E180), EC 3.1.1.5
   1-Acyl-sn-glycero-3-phosphoethanolamine (n-C18:0) + Water → sn-Glycero-3-phosphoethanolamine + proton + octadecanoate (n-C18:0)  (cytosol)
   Genes: Bacillus_licheniformis_HRBL_15TDI7__.RAST.CDS.3465
   MetaNetX MNXR80382

150. Lysophospholipase L1 (2-acylglycerophosphoethanolamine, n-C18:1) (LPLIPAL1E181), EC 3.1.1.5
   1-Acyl-sn-glycero-3-phosphoethanolamine (n-C18:1) + Water → sn-Glycero-3-phosphoethanolamine + proton + octadecenoate (n-C18:1)  (cytosol)
   Genes: Bacillus_licheniformis_HRBL_15TDI7__.RAST.CDS.3465
   MetaNetX MNXR80383

151. Lysophospholipase L1 (2-acylglycerophosphoglycerol, n-C12:0) (LPLIPAL1G120), EC 3.1.1.5
   1-Acyl-sn-glycero-3-phosphoglycerol (n-C12:0) + Water → laurate + Glycerophosphoglycerol + proton  (cytosol)
   Genes: Bacillus_licheniformis_HRBL_15TDI7__.RAST.CDS.3465
   MetaNetX MNXR94197

152. Glycerophosphodiester phosphodiesterase (Glycerophosphoglycerol) (GPDDA4), EC 3.1.4.46
   Glycerophosphoglycerol + Water → Glycerol 3-phosphate + Glycerol + proton  (cytosol)
   Genes: (Bacillus_licheniformis_HRBL_15TDI7__.RAST.CDS.2810 or Bacillus_licheniformis_HRBL_15TDI7__.RAST.CDS.1043) or (Bacillus_licheniformis_HRBL_15TDI7__.RAST.CDS.4495 or Bacillus_licheniformis_HRBL_15TDI7__.RAST.CDS.4496 or Bacillus_licheniformis_HRBL_15TDI7__.RAST.CDS.4399)
   MetaNetX MNXR69183

153. Lysophospholipase L1 (2-acylglycerophosphoglycerol, n-C14:0) (LPLIPAL1G140), EC 3.1.1.5
   1-Acyl-sn-glycero-3-phosphoglycerol (n-C14:0) + Water → Glycerophosphoglycerol + proton + tetradecanoate (n-C14:0)  (cytosol)
   Genes: Bacillus_licheniformis_HRBL_15TDI7__.RAST.CDS.3465
   MetaNetX MNXR94198

154. Lysophospholipase L1 (2-acylglycerophosphoglycerol, n-C14:1) (LPLIPAL1G141), EC 3.1.1.5
   1-Acyl-sn-glycero-3-phosphoglycerol (n-C14:1) + Water → Glycerophosphoglycerol + proton + tetradecenoate (n-C14:1)  (cytosol)
   Genes: Bacillus_licheniformis_HRBL_15TDI7__.RAST.CDS.3465
   MetaNetX MNXR94199

155. Lysophospholipase L1 (2-acylglycerophosphoglycerol, n-C16:0) (LPLIPAL1G160), EC 3.1.1.5
   1-Acyl-sn-glycero-3-phosphoglycerol (n-C16:0) + Water → Glycerophosphoglycerol + proton + Hexadecanoate (n-C16:0)  (cytosol)
   Genes: Bacillus_licheniformis_HRBL_15TDI7__.RAST.CDS.3465
   MetaNetX MNXR94200

156. Lysophospholipase L1 (2-acylglycerophosphoglycerol, n-C16:1) (LPLIPAL1G161), EC 3.1.1.5
   1-Acyl-sn-glycero-3-phosphoglycerol (n-C16:1) + Water → Glycerophosphoglycerol + proton + Hexadecenoate (n-C16:1)  (cytosol)
   Genes: Bacillus_licheniformis_HRBL_15TDI7__.RAST.CDS.3465
   MetaNetX MNXR94201

157. Lysophospholipase L1 (2-acylglycerophosphoglycerol, n-C18:0) (LPLIPAL1G180), EC 3.1.1.5
   1-Acyl-sn-glycero-3-phosphoglycerol (n-C18:0) + Water → Glycerophosphoglycerol + proton + octadecanoate (n-C18:0)  (cytosol)
   Genes: Bacillus_licheniformis_HRBL_15TDI7__.RAST.CDS.3465
   MetaNetX MNXR94202

158. Lysophospholipase L1 (2-acylglycerophosphoglycerol, n-C18:1) (LPLIPAL1G181), EC 3.1.1.5
   1-Acyl-sn-glycero-3-phosphoglycerol (n-C18:1) + Water → Glycerophosphoglycerol + proton + octadecenoate (n-C18:1)  (cytosol)
   Genes: Bacillus_licheniformis_HRBL_15TDI7__.RAST.CDS.3465
   MetaNetX MNXR69346

159. Lysophospholipase L2 (2-acylglycerophosphotidate, n-C12:0) (LPLIPAL2A120), EC 3.1.1.5
   2-dodecanoyl-sn-glycerol 3-phosphate + Water → laurate + Glycerol 3-phosphate + 2 proton  (cytosol)
   Genes: Bacillus_licheniformis_HRBL_15TDI7__.RAST.CDS.3465
   MetaNetX MNXR69347

160. Lysophospholipase L2 (2-acylglycerophosphotidate, n-C14:0) (LPLIPAL2A140), EC 3.1.1.5
   2-tetradecanoyl-sn-glycerol 3-phosphate + Water → Glycerol 3-phosphate + 2 proton + tetradecanoate (n-C14:0)  (cytosol)
   Genes: Bacillus_licheniformis_HRBL_15TDI7__.RAST.CDS.3465
   MetaNetX MNXR69348

161. Lysophospholipase L2 (2-acylglycerophosphotidate, n-C14:1) (LPLIPAL2A141), EC 3.1.1.5
   2-tetradec-7-enoyl-sn-glycerol 3-phosphate + Water → Glycerol 3-phosphate + 2 proton + tetradecenoate (n-C14:1)  (cytosol)
   Genes: Bacillus_licheniformis_HRBL_15TDI7__.RAST.CDS.3465
   MetaNetX MNXR69349

162. Lysophospholipase L2 (2-acylglycerophosphotidate, n-C16:0) (LPLIPAL2A160), EC 3.1.1.5
   2-hexadecanoyl-sn-glycerol 3-phosphate + Water → Glycerol 3-phosphate + 2 proton + Hexadecanoate (n-C16:0)  (cytosol)
   Genes: Bacillus_licheniformis_HRBL_15TDI7__.RAST.CDS.3465
   MetaNetX MNXR83224

163. Lysophospholipase L2 (2-acylglycerophosphotidate, n-C16:1) (LPLIPAL2A161), EC 3.1.1.5
   2-hexadec-9-enoyl-sn-glycerol 3-phosphate + Water → Glycerol 3-phosphate + 2 proton + Hexadecenoate (n-C16:1)  (cytosol)
   Genes: Bacillus_licheniformis_HRBL_15TDI7__.RAST.CDS.3465
   MetaNetX MNXR80385

164. Lysophospholipase L2 (2-acylglycerophosphotidate, n-C18:0) (LPLIPAL2A180), EC 3.1.1.5
   2-octadecanoyl-sn-glycerol 3-phosphate + Water → Glycerol 3-phosphate + 2 proton + octadecanoate (n-C18:0)  (cytosol)
   Genes: Bacillus_licheniformis_HRBL_15TDI7__.RAST.CDS.3465
   MetaNetX MNXR83225

165. Lysophospholipase L2 (2-acylglycerophosphotidate, n-C18:1) (LPLIPAL2A181), EC 3.1.1.5
   2-octadec-11-enoyl-sn-glycerol 3-phosphate + Water → Glycerol 3-phosphate + 2 proton + octadecenoate (n-C18:1)  (cytosol)
   Genes: Bacillus_licheniformis_HRBL_15TDI7__.RAST.CDS.3465
   MetaNetX MNXR69352

166. Lysophospholipase L2 (2-acylglycerophosphoethanolamine, n-C12:0) (LPLIPAL2E120), EC 3.1.1.5
   2-Acyl-sn-glycero-3-phosphoethanolamine (n-C12:0) + Water → laurate + sn-Glycero-3-phosphoethanolamine + proton  (cytosol)
   Genes: Bacillus_licheniformis_HRBL_15TDI7__.RAST.CDS.3465
   MetaNetX MNXR94217

167. Lysophospholipase L2 (2-acylglycerophosphoethanolamine, n-C14:0) (LPLIPAL2E140), EC 3.1.1.5
   2-Acyl-sn-glycero-3-phosphoethanolamine (n-C14:0) + Water → sn-Glycero-3-phosphoethanolamine + proton + tetradecanoate (n-C14:0)  (cytosol)
   Genes: Bacillus_licheniformis_HRBL_15TDI7__.RAST.CDS.3465
   MetaNetX MNXR3312

168. Lysophospholipase L2 (2-acylglycerophosphoethanolamine, n-C14:1) (LPLIPAL2E141), EC 3.1.1.5
   2-Acyl-sn-glycero-3-phosphoethanolamine (n-C14:1) + Water → sn-Glycero-3-phosphoethanolamine + proton + tetradecenoate (n-C14:1)  (cytosol)
   Genes: Bacillus_licheniformis_HRBL_15TDI7__.RAST.CDS.3465
   MetaNetX MNXR94218

169. Lysophospholipase L2 (2-acylglycerophosphoethanolamine, n-C16:0) (LPLIPAL2E160), EC 3.1.1.5
   2-Acyl-sn-glycero-3-phosphoethanolamine (n-C16:0) + Water → sn-Glycero-3-phosphoethanolamine + proton + Hexadecanoate (n-C16:0)  (cytosol)
   Genes: Bacillus_licheniformis_HRBL_15TDI7__.RAST.CDS.3465
   MetaNetX MNXR69370

170. Lysophospholipase L2 (2-acylglycerophosphoethanolamine, n-C16:1) (LPLIPAL2E161), EC 3.1.1.5
   2-Acyl-sn-glycero-3-phosphoethanolamine (n-C16:1) + Water → sn-Glycero-3-phosphoethanolamine + proton + Hexadecenoate (n-C16:1)  (cytosol)
   Genes: Bacillus_licheniformis_HRBL_15TDI7__.RAST.CDS.3465
   MetaNetX MNXR94219

171. Lysophospholipase L2 (2-acylglycerophosphoethanolamine, n-C18:0) (LPLIPAL2E180), EC 3.1.1.5
   2-Acyl-sn-glycero-3-phosphoethanolamine (n-C18:0) + Water → sn-Glycero-3-phosphoethanolamine + proton + octadecanoate (n-C18:0)  (cytosol)
   Genes: Bacillus_licheniformis_HRBL_15TDI7__.RAST.CDS.3465
   MetaNetX MNXR69371

172. Lysophospholipase L2 (2-acylglycerophosphoethanolamine, n-C18:1) (LPLIPAL2E181), EC 3.1.1.5
   2-Acyl-sn-glycero-3-phosphoethanolamine (n-C18:1) + Water → sn-Glycero-3-phosphoethanolamine + proton + octadecenoate (n-C18:1)  (cytosol)
   Genes: Bacillus_licheniformis_HRBL_15TDI7__.RAST.CDS.3465
   MetaNetX MNXR94220

173. Lysophospholipase L2 (2-acylglycerophosphoglycerol, n-C12:0) (LPLIPAL2G120), EC 3.1.1.5
   2-Acyl-sn-glycero-3-phosphoglycerol (n-C12:0) + Water → laurate + Glycerophosphoglycerol + proton  (cytosol)
   Genes: Bacillus_licheniformis_HRBL_15TDI7__.RAST.CDS.3465
   MetaNetX MNXR94221

174. Lysophospholipase L2 (2-acylglycerophosphoglycerol, n-C14:0) (LPLIPAL2G140), EC 3.1.1.5
   2-Acyl-sn-glycero-3-phosphoglycerol (n-C14:0) + Water → Glycerophosphoglycerol + proton + tetradecanoate (n-C14:0)  (cytosol)
   Genes: Bacillus_licheniformis_HRBL_15TDI7__.RAST.CDS.3465
   MetaNetX MNXR94222

175. Lysophospholipase L2 (2-acylglycerophosphoglycerol, n-C14:1) (LPLIPAL2G141), EC 3.1.1.5
   2-Acyl-sn-glycero-3-phosphoglycerol (n-C14:1) + Water → Glycerophosphoglycerol + proton + tetradecenoate (n-C14:1)  (cytosol)
   Genes: Bacillus_licheniformis_HRBL_15TDI7__.RAST.CDS.3465
   MetaNetX MNXR94223

176. Lysophospholipase L2 (2-acylglycerophosphoglycerol, n-C16:0) (LPLIPAL2G160), EC 3.1.1.5
   2-Acyl-sn-glycero-3-phosphoglycerol (n-C16:0) + Water → Glycerophosphoglycerol + proton + Hexadecanoate (n-C16:0)  (cytosol)
   Genes: Bacillus_licheniformis_HRBL_15TDI7__.RAST.CDS.3465
   MetaNetX MNXR94224

177. Lysophospholipase L2 (2-acylglycerophosphoglycerol, n-C16:1) (LPLIPAL2G161), EC 3.1.1.5
   2-Acyl-sn-glycero-3-phosphoglycerol (n-C16:1) + Water → Glycerophosphoglycerol + proton + Hexadecenoate (n-C16:1)  (cytosol)
   Genes: Bacillus_licheniformis_HRBL_15TDI7__.RAST.CDS.3465
   MetaNetX MNXR94225

178. Lysophospholipase L2 (2-acylglycerophosphoglycerol, n-C18:0) (LPLIPAL2G180), EC 3.1.1.5
   2-Acyl-sn-glycero-3-phosphoglycerol (n-C18:0) + Water → Glycerophosphoglycerol + proton + octadecanoate (n-C18:0)  (cytosol)
   Genes: Bacillus_licheniformis_HRBL_15TDI7__.RAST.CDS.3465
   MetaNetX MNXR94226

179. Lysophospholipase L2 (2-acylglycerophosphoglycerol, n-C18:1) (LPLIPAL2G181), EC 3.1.1.5
   2-Acyl-sn-glycero-3-phosphoglycerol (n-C18:1) + Water → Glycerophosphoglycerol + proton + octadecenoate (n-C18:1)  (cytosol)
   Genes: Bacillus_licheniformis_HRBL_15TDI7__.RAST.CDS.3465
   MetaNetX MNXR94227